# D-Amino acid metabolism - Candidatus Parvibacillus calidus
KEGG pathway pcau00470
Organism: Candidatus Parvibacillus calidus (Prokaryotes > Bacteria > Bacteroidota > Parvibacillus)
The steps and any description are KEGG's general ones. This genome's genes are matched to them by orthology.
Only part of this genome's gene assignments is listed here.
Class: Metabolism > Metabolism of other amino acids

Reactions
- D-Glutamate => UDP-N-acetylmuramoyl-L-alanyl-D-glutamate. ATP + UDP-N-acetylmuramoyl-L-alanine + D-Glutamate <=> ADP + Orthophosphate + UDP-N-acetylmuramoyl-L-alanyl-D-glutamate (R02783, EC 6.3.2.9). Catalysed by UDP-N-acetylmuramoylalanine--D-glutamate ligase: murD (HWD63_05250).
- meso-2,6-Diaminoheptanedioate => L-Lysine. meso-2,6-Diaminoheptanedioate <=> L-Lysine + CO2 (R00451, EC 4.1.1.20). Catalysed by diaminopimelate decarboxylase: lysA (HWD63_15780).
